Providencia alcalifaciens 2939/90

Carbohydrate-active enzymes of this genome, by CAZy family (locus or protein name [GenBank protein]).
Taxonomy ID: 126385
Lineage: cellular organisms; Bacteria; Pseudomonadati; Pseudomonadota; Gammaproteobacteria; Enterobacterales; Morganellaceae; Providencia
Glycoside Hydrolases (GH) in 20 proteins; GlycosylTransferases (GT) in 36 proteins; Carbohydrate Esterases (CE) in 2 proteins; Auxiliary Activitys (AA) in 1 proteins; Carbohydrate-Binding Modules (CBM) in 4 proteins

GH3
  PO864_18475 (NagZ) [WGZ54187.1]
GH13
  PO864_04915 [WGZ55320.1]
GH23
  PO864_00295 (MltF) [WGZ54465.1]
  PO864_14910 [WGZ53525.1]
  PO864_20880 (fragment) [WGZ56461.1]
  PO864_20275 (IagB) [WGZ56328.1]
  PO864_20115 (fragment) [WGZ56307.1]
  PO864_11470 (MltC) [WGZ52895.1]
  PO864_09940 (SltY) [WGZ52607.1]
GH23+CBM50+CBM50
  PO864_10825 (MltD) [WGZ52773.1]
GH24
  PO864_00835 [WGZ54567.1]
GH32
  PO864_04650 [WGZ56182.1]
GH73
  PO864_14345 (FlgJ) [WGZ53420.1]
GH102
  PO864_03285 (MltA) [WGZ55023.1]
GH103
  PO864_16475 [WGZ53816.1]
GHnc
  PO864_09100 [WGZ56070.1]
  PO864_20660 [WGZ56403.1]
  PO864_20455 [WGZ56438.1]
  PO864_18515 (MltG) [WGZ54195.1]
GT2
  PO864_15520 (ArnC) [WGZ53638.1]
  PO864_06580 [WGZ55603.1]
  PO864_06585 [WGZ55604.1]
  PO864_06590 [WGZ55605.1]
  PO864_06595 [WGZ55606.1]
  PO864_06600 [WGZ55607.1]
  PO864_09725 [WGZ52568.1]
GT4
  PO864_06720 [WGZ55629.1]
  PO864_06745 [WGZ55634.1]
  PO864_06570 [WGZ55601.1]
GT5
  PO864_04935 (GlgA) [WGZ55323.1]
GT8
  PO864_06725 [WGZ55630.1]
  PO864_06735 (WaaO) [WGZ55632.1]
GT9
  PO864_06695 (RfaC) [WGZ55624.1]
  PO864_06750 (RfaQ) [WGZ55635.1]
  PO864_06690 (RfaF) [WGZ55623.1]
GT19
  PO864_02780 (LpxB) [WGZ54925.1]
GT26
  PO864_05860 (RffM) [WGZ55482.1]
GT28
  PO864_01405 (MurG) [WGZ54667.1]
GT30
  PO864_06705 (WaaA) [WGZ55626.1]
GT35
  PO864_04940 (GlgP) [WGZ55324.1]
GT44
  PO864_20570 [WGZ56386.1]
  PO864_20940 [WGZ56473.1]
GT44+GT44
  PO864_19835 [WGZ56355.1]
GT51
  PO864_00145 (PbpC) [WGZ54435.1]
  PO864_07315 (MrcA) [WGZ55739.1]
  PO864_02290 (MrcB) [WGZ54837.1]
  PO864_03880 (MtgA) [WGZ55129.1]
GT56
  PO864_05870 [WGZ55484.1]
GT73
  PO864_18920 [WGZ54273.1]
GT83
  PO864_09150 (ArnT) [WGZ56080.1]
  PO864_15535 (ArnT) [WGZ53641.1]
GT119
  PO864_01410 (FtsW) [WGZ54668.1]
  PO864_11970 (MrdB) [WGZ52984.1]
GT120
  PO864_05865 (WzyE) [WGZ55483.1]
GT121
  PO864_06730 (RfaL) [WGZ55631.1]
CE9
  PO864_12145 (NagA) [WGZ53008.1]
CE11
  PO864_01375 (LpxC) [WGZ54661.1]
AA10
  PO864_17050 (fragment) [WGZ53924.1]
CBM48+GH13
  PO864_04925 (GlgX) [WGZ55321.1]
CBM50
  PO864_02575 (NlpD) [WGZ54890.1]
  PO864_16335 (MepM) [WGZ56253.1]